MapMan bin: Protein biosynthesis > ribosome biogenesis > large ribosomal subunit (LSU) > LSU proteome > component RPL7
Species: Ananas comosus
Database: MapMan bin assignment (PLAZA 5.0)
Identifier: 17.1.2.1.5
Parent bin: Protein biosynthesis > ribosome biogenesis > large ribosomal subunit (LSU) > LSU proteome

Genes assigned to this bin (5):
Aco006542 Aco007496 Aco029319 LOC109719959 LOC109725268
